XMP biosynthesis via de novo pathway in Paraburkholderia ultramafica

Class: Purine metabolism. Proteins placed by automatic annotation (unreviewed entries).

Sub-pathway: XMP from IMP
Step 1 of 1: IMP dehydrogenase (EC 1.1.1.205). Genes: guaB (LMG28614_00835, A0A6S7C2D7)
  IMP + NAD(+) + H2O = XMP + NADH + H(+) [RHEA:11708]
